# Osteoclast differentiation - Bubalus bubalis (water buffalo)
KEGG pathway bbub04380
Organism: Bubalus bubalis (water buffalo) (Eukaryotes > Animals > Mammals > Artiodactyla)
Genes are placed on KEGG's reference pathway by orthology. The organism may not use every step.
Class: Organismal Systems > Development and regeneration

[Interactions and regulation (reference wiring, genes placed by orthology)]
- CSF1 activates CSF1R.
- CSF1R indirectly activates GRB2 and PIK3R2 group (PIK3R2, PIK3R1, PIK3CA, PIK3CB, PIK3CD, 102395384 [PIK3R1_2_3]).
- GRB2 indirectly activates MAPK1/MAPK3.
- PIK3R2 group indirectly activates AKT3/AKT1/AKT2.
- IFNG activates IFNGR1/IFNGR2.
- IFNGR1/IFNGR2 indirectly activates STAT1.
- STAT1 indirectly inhibits TRAF6/TRAF2.
- TRAF6/TRAF2 activates the complex of MAP3K7 + TAB1/TAB2.
- TRAF6/TRAF2 binds LCK/FYN and GAB2.
- TRAF6/TRAF2 indirectly activates RAC1 and MAP3K14.
- LCK/FYN indirectly activates PIK3R2 group.
- MAP3K14 activates CHUK by phosphorylation.
- CHUK activates RELB/NFKB2 by phosphorylation.
- RELB/NFKB2 induces expression of NFATC1 and 102402056 [IFNB] group (102402056 [IFNB], 102402367 [IFNB], 102402697 [IFNB], 102408434 [IFNB], 112583883 [IFNB], 112583884 [IFNB], 112583885 [IFNB], 112583886 [IFNB], 123332785 [IFNB], 123465588 [IFNB], 123465589 [IFNB]).
- GAB2 binds PLCG2.
- RAC1 activates NOX1 group (NOX1, NCF2, NCF1, NCF4, 102413072 [CYBA]).
- IL1A/IL1B activates IL1R1.
- IL1R1 indirectly activates TRAF6/TRAF2.
- CYLD inhibits TRAF6/TRAF2.
- CYLD binds SQSTM1.
- SQSTM1 binds TRAF6/TRAF2.
- TNF activates TNFRSF1A.
- TNFRSF1A activates TRAF6/TRAF2.
- TGFB1/TGFB2 activates TGFBR1/TGFBR2.
- TNFRSF11B inhibits TNFSF11.
- TNFSF11 activates TNFRSF11A.
- TNFRSF11A activates TRAF6/TRAF2.
- TNFRSF11A indirectly activates BTK/TEC.
- TNFRSF11A indirectly activates FCGR1A group (FCGR1A, 102411087 [FCGR2A], 102394636 [FCGR2B], 102410092 [FCGR3]) and TYROBP by phosphorylation.
- BTK/TEC activates PLCG2 by phosphorylation.
- BTK/TEC binds BLNK/LCP2.
- BLNK/LCP2 binds PLCG2.
- FHL2 inhibits TRAF6/TRAF2.
- MAP3K7 indirectly activates MAP2K1, MAP2K6 and MAP2K7 by phosphorylation.
- MAP3K7 activates IKBKB by phosphorylation.
- IKBKB phosphorylates NFKBIA.
- NFKBIA dissociates from NFKB1/RELA.
- NFKB1/RELA induces expression of NFATC1 and 102402056 [IFNB] group.
- MAP2K6 activates MAPK14/MAPK13/MAPK12 by phosphorylation.
- MAPK14/MAPK13/MAPK12 activates FOS group (FOS, FOSL1, FOSL2, FOSB, JUN, JUND, JUNB) by phosphorylation.
- FOS group induces expression of NFATC1, 102402056 [IFNB] group, CTSK, ACP5, CALCR and ITGB3.
- MAP2K7 activates MAPK8/MAPK10/MAPK9 by phosphorylation.
- MAPK8/MAPK10/MAPK9 activates FOS group by phosphorylation.
- The complex of 102400303 [LILR] group (102400303 [LILR], 102401256 [LILR], 102401331 [LILR], 102402993 [LILR], 102403267 [LILR], 102409866 [LILR], 112577674 [LILR], 123464548 [LILR], 123464553 [LILR], 123465154 [LILR], 123465162 [LILR], 123465163 [LILR], 123465164 [LILR]) + FCGR1A group binds SYK.
- SYK activates BLNK/LCP2 by phosphorylation.
- The complex of TREM2/SIRPA/102396916 [SIRPA_B1_G] + TYROBP binds SYK.
- Hydrogen peroxide indirectly activates MAPK14/MAPK13/MAPK12 and MAPK8/MAPK10/MAPK9.
- PPP3CA group (PPP3CA, PPP3CB, PPP3CC, PPP3R2) activates NFATC1 by dephosphorylation.
- NFATC1 induces expression of CTSK, ACP5, CALCR and ITGB3.
- 102402056 [IFNB] group activates IFNAR1/IFNAR2.
- IFNAR1/IFNAR2 binds JAK1/TYK2.
- JAK1/TYK2 activates STAT1/STAT2 by phosphorylation.
- STAT1/STAT2 binds IRF9.
- IRF9 indirectly inhibits FOS.
- SOCS1/SOCS3 binds JAK1/TYK2.
- CAMK4 activates CREB1 by phosphorylation.
- CREB1 induces expression of CTSK, ACP5, CALCR, ITGB3 and FOS.

[Genes]
- PIK3CA (102400519): phosphatidylinositol 4,5-bisphosphate 3-kinase catalytic subunit alpha isoform [K00922; EC 2.7.1.153]
- PIK3CB (102404165): phosphatidylinositol 4,5-bisphosphate 3-kinase catalytic subunit beta isoform isoform X1 [K00922; EC 2.7.1.153]
- PIK3CD (102404610): phosphatidylinositol 4,5-bisphosphate 3-kinase catalytic subunit delta isoform isoform X1 [K00922; EC 2.7.1.153]
- CTSK (102407535): cathepsin K [K01371; EC 3.4.22.38]
- NFKB1 (102403930): nuclear factor NF-kappa-B p105 subunit isoform X2 [K02580]
- 102395384: phosphoinositide-3-kinase regulatory subunit alpha/beta/delta [K02649]
- PIK3R2 (102404517): phosphatidylinositol 3-kinase regulatory subunit beta isoform X1 [K02649]
- PIK3R1 (102415109): phosphatidylinositol 3-kinase regulatory subunit alpha isoform X1 [K02649]
- TNF (102392112): tumor necrosis factor isoform X1 [K03156]
- TNFRSF1A (102398200): tumor necrosis factor receptor superfamily member 1A [K03158]
- TRAF2 (102395129): TNF receptor-associated factor 2 isoform X2 [K03173; EC 2.3.2.27]
- TRAF6 (102399580): TNF receptor-associated factor 6 [K03175; EC 2.3.2.27]
- PPP3CA (102400064): serine/threonine-protein phosphatase 2B catalytic subunit alpha isoform isoform X1 [K04348; EC 3.1.3.16]
- PPP3CB (102414534): serine/threonine-protein phosphatase 2B catalytic subunit beta isoform isoform X7 [K04348; EC 3.1.3.16]
- PPP3CC (102415631): serine/threonine-protein phosphatase 2B catalytic subunit gamma isoform isoform X1 [K04348; EC 3.1.3.16]
- GRB2 (102394713): growth factor receptor-bound protein 2 [K04364]
- MAP2K1 (102396842): dual specificity mitogen-activated protein kinase kinase 1 isoform X1 [K04368; EC 2.7.12.2]
- MAPK1 (102396206): mitogen-activated protein kinase 1 isoform X1 [K04371; EC 2.7.11.24]
- MAPK3 (102403296): mitogen-activated protein kinase 3 [K04371; EC 2.7.11.24]
- FOS (102393791): proto-oncogene C-Fos [K04379]
- IL1A (102413678): interleukin-1 alpha isoform X1 [K04383]
- IL1R1 (102402346): interleukin-1 receptor type 1 [K04386]
- TGFBR2 (102415303): TGF-beta receptor type-2 isoform X1 [K04388; EC 2.7.11.30]
- RAC1 (102392559): ras-related C3 botulinum toxin substrate 1 isoform X1 [K04392]
- TAB1 (102395598): TGF-beta-activated kinase 1 and MAP3K7-binding protein 1 isoform X2 [K04403]
- TAB2 (102413796): TGF-beta-activated kinase 1 and MAP3K7-binding protein 2 isoform X1 [K04404]
- MAP3K7 (102415113): mitogen-activated protein kinase kinase kinase 7 isoform X4 [K04427; EC 2.7.11.25]
- MAP2K7 (102404881): dual specificity mitogen-activated protein kinase kinase 7 isoform X2 [K04431; EC 2.7.12.2]
- MAP2K6 (102403288): dual specificity mitogen-activated protein kinase kinase 6 isoform X1 [K04433; EC 2.7.12.2]
- MAPK8 (102393434): mitogen-activated protein kinase 8 isoform X2 [K04440; EC 2.7.11.24]
- MAPK10 (102396572): mitogen-activated protein kinase 10 isoform X2 [K04440; EC 2.7.11.24]
- MAPK9 (102403452): mitogen-activated protein kinase 9 isoform X5 [K04440; EC 2.7.11.24]
- MAPK14 (102397149): mitogen-activated protein kinase 14 isoform X4 [K04441; EC 2.7.11.24]
- MAPK13 (102397694): mitogen-activated protein kinase 13 isoform X1 [K04441; EC 2.7.11.24]
- MAPK12 (102409665): mitogen-activated protein kinase 12 isoform X3 [K04441; EC 2.7.11.24]
- NFATC1 (102413480): nuclear factor of activated T-cells, cytoplasmic 1 isoform X3 [K04446]
- JUN (102405224): transcription factor AP-1 [K04448]
- JUND (102409497): transcription factor jun-D [K04449]
- AKT3 (102391021): RAC-gamma serine/threonine-protein kinase isoform X4 [K04456; EC 2.7.11.1]
- AKT1 (102397969): RAC-alpha serine/threonine-protein kinase isoform X1 [K04456; EC 2.7.11.1]
- AKT2 (102398761): RAC-beta serine/threonine-protein kinase [K04456; EC 2.7.11.1]
- MAP3K14 (102397755): mitogen-activated protein kinase kinase kinase 14 [K04466; EC 2.7.11.25]
- CHUK (102399613): inhibitor of nuclear factor kappa-B kinase subunit alpha isoform X3 [K04467; EC 2.7.11.10]
- NFKB2 (102408345): nuclear factor NF-kappa-B p100 subunit isoform X1 [K04469]
- FOSL1 (102392078): fos-related antigen 1 [K04502]
- IL1B (102396262): interleukin-1 beta isoform X1 [K04519]
- CALCR (102402788): calcitonin receptor isoform X1 [K04576]
- TGFBR1 (102396812): TGF-beta receptor type-1 precursor [K04674; EC 2.7.11.30]
- IFNG (102416494): interferon gamma precursor [K04687]
- IRF9 (102395411): interferon regulatory factor 9 isoform X1 [K04693]
- SOCS1 (102415684): suppressor of cytokine signaling 1 [K04694]
- SOCS3 (102397559): suppressor of cytokine signaling 3 [K04696]
- NFKBIA (102412626): NF-kappa-B inhibitor alpha [K04734]
- RELA (102397938): transcription factor P65 [K04735]
- ITPR1 (102412452): inositol 1,4,5-trisphosphate receptor type 1 isoform X8 [K04958]
- ITPR2 (102401062): inositol 1,4,5-trisphosphate receptor type 2 isoform X2 [K04959]
- ITPR3 (102409793): inositol 1,4,5-trisphosphate receptor type 3 isoform X1 [K04960]
- CSF1R (102414145): macrophage colony-stimulating factor 1 receptor isoform X1 [K05090; EC 2.7.10.1]
- IFNAR1 (102394317): interferon alpha/beta receptor 1 [K05130]
- IFNAR2 (102394946): interferon alpha/beta receptor 2 isoform X1 [K05131]
- IFNGR1 (102410135): interferon gamma receptor 1 [K05132]
- IFNGR2 (102393764): interferon gamma receptor 2 [K05133]
- TNFRSF11A (102395034): tumor necrosis factor receptor superfamily member 11A isoform X2 [K05147]
- TNFRSF11B (102413271): tumor necrosis factor receptor superfamily member 11B [K05148]
- 102402056: interferon beta [K05415]
- 102402367: interferon beta [K05415]
- 102402697: interferon beta [K05415]
- 102408434: interferon beta [K05415]
- 112583883: interferon beta [K05415]
- 112583884: interferon beta [K05415]
- 112583885: interferon beta [K05415]
- 112583886: interferon beta [K05415]
- 123332785: interferon beta [K05415]
- 123465588: interferon beta [K05415]
- 123465589: interferon beta [K05415]
- CSF1 (102395229): macrophage colony-stimulating factor 1 isoform X3 [K05453]
- TNFSF11 (102393260): tumor necrosis factor ligand superfamily member 11 isoform X1 [K05473]
- FYN (102416287): tyrosine-protein kinase Fyn isoform X3 [K05703; EC 2.7.10.2]
- ATP2A3 (102398267): sarcoplasmic/endoplasmic reticulum calcium ATPase 3 isoform X1 [K05853; EC 7.2.2.10]
- ATP2A1 (102414062): sarcoplasmic/endoplasmic reticulum calcium ATPase 1 isoform X1 [K05853; EC 7.2.2.10]
- ATP2A2 (102415069): sarcoplasmic/endoplasmic reticulum calcium ATPase 2 [K05853; EC 7.2.2.10]
- SYK (102412306): tyrosine-protein kinase SYK isoform X2 [K05855; EC 2.7.10.2]
- LCK (102406784): tyrosine-protein kinase Lck isoform X3 [K05856; EC 2.7.10.2]
- PLCG2 (102396307): 1-phosphatidylinositol 4,5-bisphosphate phosphodiesterase gamma-2 [K05859; EC 3.1.4.11]
- CAMK4 (102389738): calcium/calmodulin-dependent protein kinase type IV [K05869; EC 2.7.11.17]
- CREB1 (102401906): cyclic AMP-responsive element-binding protein 1 isoform X1 [K05870]
- PPP3R2 (102400804): calcineurin subunit B type 2 [K06268]
- 102410092: low affinity immunoglobulin gamma Fc region receptor III isoform X1 [K06463]
- 102411087: low affinity immunoglobulin gamma Fc region receptor II isoform X2 [K06472]
- ITGB3 (102391335): integrin beta-3 isoform X1 [K06493]
- FCGR1A (102410120): LOW QUALITY PROTEIN: high affinity immunoglobulin gamma Fc receptor I [K06498]
- 102400303: leukocyte immunoglobulin-like receptor [K06512]
- 102401256: leukocyte immunoglobulin-like receptor [K06512]
- 102401331: leukocyte immunoglobulin-like receptor [K06512]
- 102402993: leukocyte immunoglobulin-like receptor [K06512]
- 102403267: leukocyte immunoglobulin-like receptor [K06512]
- 102409866: leukocyte immunoglobulin-like receptor [K06512]
- 112577674: leukocyte immunoglobulin-like receptor [K06512]
- 123464548: leukocyte immunoglobulin-like receptor [K06512]
- 123464553: leukocyte immunoglobulin-like receptor [K06512]
- 123465154: leukocyte immunoglobulin-like receptor [K06512]
- 123465162: leukocyte immunoglobulin-like receptor [K06512]
- 123465163: leukocyte immunoglobulin-like receptor [K06512]
- 123465164: leukocyte immunoglobulin-like receptor [K06512]
- 102396916: signal-regulatory protein alpha/beta1/gamma [K06551]
- SIRPA (102405768): signal-regulatory protein alpha/beta1/gamma [K06551]
- IKBKB (102398886): inhibitor of nuclear factor kappa-B kinase subunit beta isoform X1 [K07209; EC 2.7.11.10]
- IKBKG (102394706): NF-kappa-B essential modulator isoform X6 [K07210]
- LCP2 (102390741): lymphocyte cytosolic protein 2 isoform X5 [K07361]
- TEC (102404912): tyrosine-protein kinase Tec isoform X1 [K07364; EC 2.7.10.2]
- BTK (102397606): tyrosine-protein kinase BTK isoform X1 [K07370; EC 2.7.10.2]
- BLNK (102392248): B-cell linker protein isoform X2 [K07371]
- TYROBP (102406319): TYRO protein tyrosine kinase binding protein [K07992]
- NOX1 (102415136): NADPH oxidase 1 [K08008]
- 102413072: cytochrome b-245, alpha polypeptide [K08009]
- NCF2 (102394950): neutrophil cytosol factor 2 isoform X1 [K08010]
- NCF1 (102413685): neutrophil cytosol factor 1 isoform X1 [K08011]
- NCF4 (102413684): neutrophil cytosol factor 4 [K08012]
- GAB2 (102409725): GRB2-associated-binding protein 2 [K08091]
- CYLD (102392021): ubiquitin carboxyl-terminal hydrolase CYLD isoform X1 [K08601; EC 3.4.19.12]
- JUNB (102391346): transcription factor jun-B [K09028]
- FOSB (102392245): protein FosB [K09029]
- FOSL2 (102397635): fos-related antigen 2 isoform X1 [K09030]
- RELB (102392246): transcription factor RelB isoform X3 [K09253]
- SPI1 (102398044): transcription factor PU.1 isoform X1 [K09438]
- MITF (102399004): microphthalmia-associated transcription factor isoform X4 [K09455]
- JAK1 (102405285): tyrosine-protein kinase JAK1 [K11217; EC 2.7.10.2]
- TYK2 (102402213): non-receptor tyrosine-protein kinase TYK2 isoform X1 [K11219; EC 2.7.10.2]
- STAT1 (102415500): signal transducer and activator of transcription 1-alpha/beta isoform X2 [K11220]
- STAT2 (102414314): signal transducer and activator of transcription 2 isoform X2 [K11221]
- 102394636: low affinity immunoglobulin gamma Fc receptor II-b [K12560]
- TGFB1 (102413660): transforming growth factor beta-1 proprotein isoform X2 [K13375]
- TGFB2 (102390629): transforming growth factor beta-2 proprotein isoform X3 [K13376]
- TREM2 (102401143): triggering receptor expressed on myeloid cells 2 [K14378]
- ACP5 (102404540): tartrate-resistant acid phosphatase type 5 [K14379; EC 3.1.3.2]
- FHL2 (102412205): four and a half LIM domains protein 2 [K14380]
- SQSTM1 (102407430): sequestosome-1 isoform X1 [K14381]
- NFATC2 (102396612): nuclear factor of activated T-cells, cytoplasmic 2 isoform X5 [K17332]
- TMEM64 (123464524): transmembrane protein 64 [K26770]
